Organism: Azospirillum humicireducens. Proteins placed by automatic annotation (unreviewed entries).

Sub-pathway: heme A from heme O
Step 1 of 1: heme a synthase (EC 1.17.99.9). Genes: ctaA (A6A40_10715, A0A160JH63)
  Fe(II)-heme o + 2 A + H2O = Fe(II)-heme a + 2 AH2 [RHEA:63388]

Pathway: heme A biosynthesis (porphyrin-containing compound metabolism) in Azospirillum humicireducens.
